A KEGG organism pathway
Organism: Xiphophorus hellerii (green swordtail) (Eukaryotes > Animals > Fishes > other Teleostei)
Derived from the reference map by orthology, which does not show that the pathway is active here.

## Reaction sequence 1
(1) Acetyl-CoA + Oxaloacetate <=> Citrate. Citrate + CoA <=> Acetyl-CoA + H2O + Oxaloacetate (R00351, EC 2.3.3.1). Catalysed by citrate synthase: cs (116715634).
(2) Citrate <=> Isocitrate. Citrate <=> cis-Aconitate + H2O (R01325, EC 4.2.1.3). Catalysed by aconitate hydratase: aco1 (116732760), aco2 (116726820), 116735905. Then: Isocitrate <=> cis-Aconitate + H2O (R01900, EC 4.2.1.3). Catalysed by aconitate hydratase: aco1, aco2, 116735905. Alternatively: Citrate <=> Isocitrate (R01324, EC 4.2.1.3). Catalysed by aconitate hydratase: aco1, aco2, 116735905.
(3) Isocitrate => 2-Oxoglutarate. Isocitrate + NADP+ <=> Oxalosuccinate + NADPH + H+ (R01899, EC 1.1.1.42). Catalysed by isocitrate dehydrogenase: idh2 (116732764), idh1 (116723247), 116718497. Then: Oxalosuccinate <=> 2-Oxoglutarate + CO2 (R00268, EC 1.1.1.42). Catalysed by isocitrate dehydrogenase: idh2, idh1, 116718497. Alternatively: Isocitrate + NADP+ <=> 2-Oxoglutarate + CO2 + NADPH + H+ (R00267, EC 1.1.1.42). Catalysed by isocitrate dehydrogenase: idh2, idh1, 116718497. Alternatively: Isocitrate + NAD+ <=> 2-Oxoglutarate + CO2 + NADH + H+ (R00709, EC 1.1.1.41). Catalysed by isocitrate dehydrogenase (NAD+): idh3b (116711082), idh3g (116726983), idh3a (116718135).
(4) 2-Oxoglutarate + Enzyme N6-(lipoyl)lysine => [Dihydrolipoyllysine-residue succinyltransferase] S-succinyldihydrolipoyllysine. 2-Oxoglutarate + Thiamin diphosphate <=> 3-Carboxy-1-hydroxypropyl-ThPP + CO2 (R00621, EC 1.2.4.2). Catalysed by 2-oxoglutarate dehydrogenase E1 component: ogdha (116729437), ogdhb (116724784). Then: 3-Carboxy-1-hydroxypropyl-ThPP + Enzyme N6-(lipoyl)lysine <=> [Dihydrolipoyllysine-residue succinyltransferase] S-succinyldihydrolipoyllysine + Thiamin diphosphate (R03316, EC 1.2.4.2). Catalysed by 2-oxoglutarate dehydrogenase E1 component: ogdha, ogdhb. Alternatively: 2-Oxoglutarate + Enzyme N6-(lipoyl)lysine <=> [Dihydrolipoyllysine-residue succinyltransferase] S-succinyldihydrolipoyllysine + CO2 (R01700, EC 1.2.4.2). Catalysed by 2-oxoglutarate dehydrogenase E1 component: ogdha, ogdhb.
(5) [Dihydrolipoyllysine-residue succinyltransferase] S-succinyldihydrolipoyllysine <=> Succinyl-CoA + Enzyme N6-(dihydrolipoyl)lysine. Succinyl-CoA + Enzyme N6-(dihydrolipoyl)lysine <=> CoA + [Dihydrolipoyllysine-residue succinyltransferase] S-succinyldihydrolipoyllysine (R02570, EC 2.3.1.61). Catalysed by 2-oxoglutarate dehydrogenase E2 component (dihydrolipoamide succinyltransferase): 116734134, dlst (116709286).
(6) Enzyme N6-(dihydrolipoyl)lysine <=> Enzyme N6-(lipoyl)lysine. Enzyme N6-(dihydrolipoyl)lysine + NAD+ <=> Enzyme N6-(lipoyl)lysine + NADH + H+ (R07618, EC 1.8.1.4). Catalysed by dihydrolipoyl dehydrogenase: dld (116709336).
(7) Succinyl-CoA <=> Succinate. GTP + Succinate + CoA <=> GDP + Orthophosphate + Succinyl-CoA (R00432, EC 6.2.1.4). Catalysed by succinyl-CoA synthetase alpha subunit: suclg1 (116720295); succinyl-CoA synthetase beta subunit: sucla2 (116723108), suclg2 (116710592). Alternatively: ITP + Succinate + CoA <=> IDP + Orthophosphate + Succinyl-CoA (R00727, EC 6.2.1.4). Catalysed by succinyl-CoA synthetase alpha subunit: suclg1; succinyl-CoA synthetase beta subunit: sucla2, suclg2.
(8) Succinate <=> Fumarate. Quinone + Succinate <=> Hydroquinone + Fumarate (R02164, EC 1.3.5.1). Catalysed by succinate dehydrogenase (ubiquinone) flavoprotein subunit: sdha (116717020); succinate dehydrogenase (ubiquinone) iron-sulfur subunit: sdhb (116710803), 116725732; succinate dehydrogenase (ubiquinone) cytochrome b560 subunit: sdhc (116722328); succinate dehydrogenase (ubiquinone) membrane anchor subunit: sdhdb (116737477).
(9) Fumarate <=> (S)-Malate. (S)-Malate <=> Fumarate + H2O (R01082, EC 4.2.1.2). Catalysed by fumarate hydratase, class II: fh (116725498).
(10) (S)-Malate <=> Oxaloacetate. (S)-Malate + NAD+ <=> Oxaloacetate + NADH + H+ (R00342, EC 1.1.1.37). Catalysed by malate dehydrogenase: mdh1 (116719759), mdh1ab (116713526); malate dehydrogenase: mdh2 (116717262).

## Reaction sequence 2
(1) Pyruvate + Thiamin diphosphate => 2-(alpha-Hydroxyethyl)thiamine diphosphate. Pyruvate + Thiamin diphosphate <=> 2-(alpha-Hydroxyethyl)thiamine diphosphate + CO2 (R00014, EC 1.2.4.1). Catalysed by pyruvate dehydrogenase E1 component subunit alpha: pdha1b (116712142), pdha1a (116728364); pyruvate dehydrogenase E1 component subunit beta: pdhb (116710263).
(2) 2-(alpha-Hydroxyethyl)thiamine diphosphate + Enzyme N6-(lipoyl)lysine <=> [Dihydrolipoyllysine-residue acetyltransferase] S-acetyldihydrolipoyllysine + Thiamin diphosphate (R03270, EC 1.2.4.1). Catalysed by pyruvate dehydrogenase E1 component subunit alpha: pdha1b, pdha1a; pyruvate dehydrogenase E1 component subunit beta: pdhb.
(3) [Dihydrolipoyllysine-residue acetyltransferase] S-acetyldihydrolipoyllysine <=> Acetyl-CoA + Enzyme N6-(dihydrolipoyl)lysine. Acetyl-CoA + Enzyme N6-(dihydrolipoyl)lysine <=> CoA + [Dihydrolipoyllysine-residue acetyltransferase] S-acetyldihydrolipoyllysine (R02569, EC 2.3.1.12). Catalysed by pyruvate dehydrogenase E2 component (dihydrolipoyllysine-residue acetyltransferase): dlat (116728527).
- Alternative to steps 1-3: Pyruvate => Acetyl-CoA. Pyruvate + CoA + NAD+ <=> Acetyl-CoA + CO2 + NADH + H+ (R00209, EC 1.2.1.104). Catalysed by pyruvate dehydrogenase E1 component subunit alpha: pdha1b, pdha1a; pyruvate dehydrogenase E1 component subunit beta: pdhb; dihydrolipoyl dehydrogenase: dld; pyruvate dehydrogenase E2 component (dihydrolipoyllysine-residue acetyltransferase): dlat.
(4) Enzyme N6-(dihydrolipoyl)lysine <=> Enzyme N6-(lipoyl)lysine. Reaction R07618 (dld), as in step 6 of reaction sequence 1.

## Further reactions
- Acetyl-CoA + Oxaloacetate <=> Citrate. ATP + Citrate + CoA <=> ADP + Orthophosphate + Acetyl-CoA + Oxaloacetate (R00352, EC 2.3.3.8). Catalysed by ATP citrate (pro-S)-lyase: aclyb (116726715), aclya (116735355).
- Oxaloacetate => Phosphoenolpyruvate. GTP + Oxaloacetate <=> GDP + Phosphoenolpyruvate + CO2 (R00431, EC 4.1.1.32). Catalysed by phosphoenolpyruvate carboxykinase (GTP): pck2 (116711536), pck1 (116709707).
- Oxaloacetate => Phosphoenolpyruvate. ITP + Oxaloacetate <=> IDP + Phosphoenolpyruvate + CO2 (R00726, EC 4.1.1.32). Catalysed by phosphoenolpyruvate carboxykinase (GTP): pck2, pck1.
- Pyruvate => Oxaloacetate. ATP + Pyruvate + HCO3- <=> ADP + Orthophosphate + Oxaloacetate (R00344, EC 6.4.1.1). Catalysed by pyruvate carboxylase: pcxb (116733300).

## Compounds on the reference map, across all species
Pyruvate; Acetyl-CoA; 2-Oxoglutarate; Oxaloacetate; Succinate; Thiamin diphosphate; Phosphoenolpyruvate; Succinyl-CoA; Fumarate; (S)-Malate; Citrate; Isocitrate; cis-Aconitate; 2-(alpha-Hydroxyethyl)thiamine diphosphate; Oxalosuccinate; 3-Carboxy-1-hydroxypropyl-ThPP; Enzyme N6-(lipoyl)lysine; Enzyme N6-(dihydrolipoyl)lysine; [Dihydrolipoyllysine-residue succinyltransferase] S-succinyldihydrolipoyllysine; [Dihydrolipoyllysine-residue acetyltransferase] S-acetyldihydrolipoyllysine

Name of this pathway: Citrate cycle (TCA cycle) - Xiphophorus hellerii (green swordtail)
KEGG pathway xhe00020
Class: Metabolism > Carbohydrate metabolism

The citrate cycle (TCA cycle, Krebs cycle) is an important aerobic pathway for the final steps of the oxidation of carbohydrates and fatty acids. The cycle starts with acetyl-CoA, the activated form of acetate, derived from glycolysis and pyruvate oxidation for carbohydrates and from beta oxidation of fatty acids. The two-carbon acetyl group in acetyl-CoA is transferred to the four-carbon compound of oxaloacetate to form the six-carbon compound of citrate. In a series of reactions two carbons in citrate are oxidized to CO2 and the reaction pathway supplies NADH for use in the oxidative phosphorylation and other metabolic processes. The pathway also supplies important precursor metabolites including 2-oxoglutarate. At the end of the cycle the remaining four-carbon part is transformed back to oxaloacetate. According to the genome sequence data, many organisms seem to lack genes for the full cycle, but contain genes for specific segments.

## Modules complete in this genome
- Citrate cycle, first carbon oxidation, oxaloacetate => 2-oxoglutarate (M00010)
- Citrate cycle, second carbon oxidation, 2-oxoglutarate => oxaloacetate (M00011)
- Gluconeogenesis, oxaloacetate => fructose-6P (M00003)
- Citrate cycle (TCA cycle, Krebs cycle) (M00009)
- Pyruvate oxidation, pyruvate => acetyl-CoA (M00307)

## Related pathways
- Glycolysis / Gluconeogenesis; Ascorbate and aldarate metabolism; Fatty acid biosynthesis; Fatty acid elongation; Fatty acid degradation; Oxidative phosphorylation; Arginine biosynthesis; Alanine, aspartate and glutamate metabolism; Valine, leucine and isoleucine degradation; Tyrosine metabolism; D-Amino acid metabolism; Glyoxylate and dicarboxylate metabolism
